A KEGG organism pathway
Organism: Salinispira pacifica (Prokaryotes > Bacteria > Spirochaetota > Salinispira)
Projected from a reference pathway through KEGG orthologs, so not all of it need apply to this organism.

Reaction sequence 1 (genes listed for only part of it):
(1) Lycopene => gamma-Carotene. Reaction R05341. No gene is listed for this step.
(2) gamma-Carotene => beta-Carotene. Reaction R03824. No gene is listed for this step.
(3) beta-Carotene => beta-Cryptoxanthin. beta-Carotene + 2 Reduced ferredoxin + H+ + Oxygen <=> beta-Cryptoxanthin + 2 Oxidized ferredoxin + H2O (R07558, EC 1.14.15.24). Catalysed by beta-carotene 3-hydroxylase: L21SP2_3046.
(4) beta-Cryptoxanthin => Zeaxanthin. beta-Cryptoxanthin + 2 Reduced ferredoxin + H+ + Oxygen <=> Zeaxanthin + 2 Oxidized ferredoxin + H2O (R07559, EC 1.14.15.24). Catalysed by beta-carotene 3-hydroxylase: L21SP2_3046.

Further reactions:
Geranylgeranyl diphosphate => Prephytoene diphosphate. 2 Geranylgeranyl diphosphate <=> Diphosphate + Prephytoene diphosphate (R02065, EC 2.5.1.32). Catalysed by 15-cis-phytoene synthase: L21SP2_2164.
Prephytoene diphosphate => 15-cis-Phytoene. Prephytoene diphosphate <=> Diphosphate + 15-cis-Phytoene (R04218, EC 2.5.1.32). Catalysed by 15-cis-phytoene synthase: L21SP2_2164.
4,4'-Diaponeurosporen-4-al => 4,4'-Diaponeurosporenic acid. 4,4'-Diaponeurosporen-4-al + Reduced acceptor + Oxygen <=> 4,4'-Diaponeurosporenic acid + Acceptor + H2O (R09728, EC 1.2.99.-). Catalysed by diapolycopene oxygenase: L21SP2_2163.
alpha-Carotene => Zeinoxanthin. alpha-Carotene + 2 Reduced ferredoxin + H+ + Oxygen <=> Zeinoxanthin + 2 Oxidized ferredoxin + H2O (R07530, EC 1.14.15.24). Catalysed by beta-carotene 3-hydroxylase: L21SP2_3046.
Canthaxanthin => Phoenicoxanthin. Canthaxanthin + 2 Reduced ferredoxin + H+ + Oxygen <=> Phoenicoxanthin + 2 Oxidized ferredoxin + H2O (R07568, EC 1.14.15.24). Catalysed by beta-carotene 3-hydroxylase: L21SP2_3046.
Phoenicoxanthin => Astaxanthin. Phoenicoxanthin + 2 Reduced ferredoxin + H+ + Oxygen <=> Astaxanthin + 2 Oxidized ferredoxin + H2O (R07572, EC 1.14.15.24). Catalysed by beta-carotene 3-hydroxylase: L21SP2_3046.
Prephytoene diphosphate => 15-cis-Phytoene. Prephytoene diphosphate <=> all-trans-Phytoene + Diphosphate (R07270, EC 2.5.1.32). Catalysed by 15-cis-phytoene synthase: L21SP2_2164.
4,4'-Diaponeurosporene => 4,4'-Diaponeurosporenic acid. 4,4'-Diaponeurosporene + 3 Reduced acceptor + 3 Oxygen <=> 4,4'-Diaponeurosporenic acid + 3 Acceptor + 4 H2O (R07654). Catalysed by diapolycopene oxygenase: L21SP2_2163.
4,4'-Diapolycopene => 4,4'-Diapolycopenedial. 4,4'-Diapolycopene + 4 Reduced acceptor + 4 Oxygen <=> 4,4'-Diapolycopenedial + 4 Acceptor + 6 H2O (R09671, EC 1.14.99.44). Catalysed by diapolycopene oxygenase: L21SP2_2163.
alpha-Cryptoxanthin => Lutein. alpha-Cryptoxanthin + 2 Reduced ferredoxin + H+ + Oxygen <=> Lutein + 2 Oxidized ferredoxin + H2O (R07851, EC 1.14.15.24). Catalysed by beta-carotene 3-hydroxylase: L21SP2_3046.
Echinenone => 3'-Hydroxyechinenone. Echinenone + 2 Reduced ferredoxin + H+ + Oxygen <=> 3'-Hydroxyechinenone + 2 Oxidized ferredoxin + H2O (R07561, EC 1.14.15.24). Catalysed by beta-carotene 3-hydroxylase: L21SP2_3046.
3'-Hydroxyechinenone => Adonixanthin. 3'-Hydroxyechinenone + 2 Reduced ferredoxin + H+ + Oxygen <=> Adonixanthin + 2 Oxidized ferredoxin + H2O (R07569, EC 1.14.15.24). Catalysed by beta-carotene 3-hydroxylase: L21SP2_3046.
Echinenone => 3-Hydroxyechinenone. Echinenone + 2 Reduced ferredoxin + H+ + Oxygen <=> 3-Hydroxyechinenone + 2 Oxidized ferredoxin + H2O (R07562, EC 1.14.15.24). Catalysed by beta-carotene 3-hydroxylase: L21SP2_3046.
3-Hydroxyechinenone => Adonixanthin. 3-Hydroxyechinenone + 2 Reduced ferredoxin + H+ + Oxygen <=> Adonixanthin + 2 Oxidized ferredoxin + H2O (R07570, EC 1.14.15.24). Catalysed by beta-carotene 3-hydroxylase: L21SP2_3046.

This pathway is Carotenoid biosynthesis - Salinispira pacifica.
KEGG pathway slr00906
Class: Metabolism > Metabolism of terpenoids and polyketides
